# Pantothenate and CoA biosynthesis - Brevundimonas albigilva
KEGG pathway balb00770
Organism: Brevundimonas albigilva (Prokaryotes > Bacteria > Alphaproteobacteria > Brevundimonas)
The steps and any description are KEGG's general ones. This genome's genes are matched to them by orthology.
Class: Metabolism > Metabolism of cofactors and vitamins

Coenzyme A biosynthesis, pantothenate => CoA (module M00120, complete in this genome):
Step 1: Pantothenate => D-4'-Phosphopantothenate. ATP + Pantothenate <=> ADP + D-4'-Phosphopantothenate (R03018, EC 2.7.1.33). Catalysed by type III pantothenate kinase: M8231_06900.
Step 2: D-4'-Phosphopantothenate => (R)-4'-Phosphopantothenoyl-L-cysteine. CTP + D-4'-Phosphopantothenate + L-Cysteine <=> CMP + Diphosphate + (R)-4'-Phosphopantothenoyl-L-cysteine (R04231, EC 6.3.2.5). Catalysed by phosphopantothenoylcysteine decarboxylase / phosphopantothenate---cysteine ligase: coaBC (M8231_13880).
Step 3: (R)-4'-Phosphopantothenoyl-L-cysteine => Pantetheine 4'-phosphate. (R)-4'-Phosphopantothenoyl-L-cysteine <=> Pantetheine 4'-phosphate + CO2 (R03269, EC 4.1.1.36). Catalysed by phosphopantothenoylcysteine decarboxylase / phosphopantothenate---cysteine ligase: coaBC.
Step 4: Pantetheine 4'-phosphate <=> Dephospho-CoA. ATP + Pantetheine 4'-phosphate <=> Diphosphate + Dephospho-CoA (R03035, EC 2.7.7.3). Catalysed by pantetheine-phosphate adenylyltransferase: coaD (M8231_02580).
Step 5: Dephospho-CoA => CoA. ATP + Dephospho-CoA <=> ADP + CoA (R00130, EC 2.7.1.24). Catalysed by dephospho-CoA kinase: coaE (M8231_15040).

Pantothenate biosynthesis, valine/L-aspartate => pantothenate (module M00119, partly present):
Step 1: L-Valine <=> 3-Methyl-2-oxobutanoic acid. L-Valine + 2-Oxoglutarate <=> 3-Methyl-2-oxobutanoic acid + L-Glutamate (R01214, EC 2.6.1.42). Catalysed by branched-chain amino acid aminotransferase: M8231_01355, M8231_02320.
Step 2: 3-Methyl-2-oxobutanoic acid => 2-Dehydropantoate. 5,10-Methylenetetrahydrofolate + 3-Methyl-2-oxobutanoic acid + H2O <=> Tetrahydrofolate + 2-Dehydropantoate (R01226, EC 2.1.2.11). Catalysed by 3-methyl-2-oxobutanoate hydroxymethyltransferase: panB (M8231_09330).
Step 3: 2-Dehydropantoate <=> (R)-Pantoate. Reaction R02472. No gene is listed for this step.
Step 4: New starting compound: L-Aspartate => beta-Alanine. L-Aspartate <=> beta-Alanine + CO2 (R00489, EC 4.1.1.11). Catalysed by aspartate 1-decarboxylase: M8231_11400.
Step 5: (R)-Pantoate + beta-Alanine => Pantothenate. ATP + (R)-Pantoate + beta-Alanine <=> AMP + Diphosphate + Pantothenate (R02473, EC 6.3.2.1). Catalysed by pantoate--beta-alanine ligase: panC (M8231_06285).

Further reactions:
- Pantetheine 4'-phosphate <=> Dephospho-CoA. Dephospho-CoA + H2O <=> Pantetheine 4'-phosphate + AMP (R03036, EC 3.6.1.9). Catalysed by nucleoside triphosphate diphosphatase: mazG (M8231_07855).
- CoA + Apo-[acyl-carrier protein] => Acyl-carrier protein + Adenosine 3',5'-bisphosphate. CoA + Apo-[acyl-carrier protein] <=> Adenosine 3',5'-bisphosphate + Acyl-carrier protein (R01625, EC 2.7.8.7). Catalysed by holo-[acyl-carrier protein] synthase: acpS (M8231_07595).
- Pyruvate => (S)-2-Acetolactate. (S)-2-Acetolactate + CO2 <=> 2 Pyruvate (R00226, EC 2.2.1.6). Catalysed by acetolactate synthase I/II/III large subunit: ilvG (M8231_02305).
- (S)-2-Acetolactate => (R)-2,3-Dihydroxy-3-methylbutanoate. (R)-2,3-Dihydroxy-3-methylbutanoate + NADP+ <=> (S)-2-Acetolactate + NADPH + H+ (R04439, EC 1.1.1.86). Catalysed by ketol-acid reductoisomerase: ilvC (M8231_02300), ilvC (M8231_06695).
- (R)-2,3-Dihydroxy-3-methylbutanoate => 3-Methyl-2-oxobutanoic acid. (R)-2,3-Dihydroxy-3-methylbutanoate <=> 3-Methyl-2-oxobutanoic acid + H2O (R04441, EC 4.2.1.9). Catalysed by dihydroxy-acid dehydratase: M8231_02295.
- Pantetheine => Pantetheine 4'-phosphate. ATP + Pantetheine <=> ADP + Pantetheine 4'-phosphate (R02971, EC 2.7.1.33). Catalysed by type III pantothenate kinase: M8231_06900.
- N-((R)-Pantothenoyl)-L-cysteine => (R)-4'-Phosphopantothenoyl-L-cysteine. ATP + N-((R)-Pantothenoyl)-L-cysteine <=> ADP + (R)-4'-Phosphopantothenoyl-L-cysteine (R04391, EC 2.7.1.33). Catalysed by type III pantothenate kinase: M8231_06900.

Modules complete in this genome:
- Coenzyme A biosynthesis, pantothenate => CoA (M00120)
